Brd7
Organism: Mus musculus (translated from human by orthology)
Identifier: O88665
Protein name: Bromodomain-containing protein 7

Regulation collected from pathway and interaction resources:
- Atm (Serine-protein kinase ATM) inhibits Brd7 [REACH, SIGNOR, Sparser; PMID 33101843]
- Brd3 (Bromodomain-containing protein 3) acts on Brd7 [HPRD, PhosphoPoint; PMID 12600283]
- Dennd4a inhibits Brd7 [SPIKE; PMID 19111069]
- Sp1 induces transcription of Brd7 [DoRothEA-A, ExTRI, HOCOMOCO, HTRI, HTRIdb, TRRUST, DoRothEA confidence A; PMID 16792505, 18778484, 19111069]
- E2f6 (Transcription factor E2F6) induces transcription of Brd7 [ExTRI, GEREDB, NTNU.Curated, TRRUST, DoRothEA confidence D; PMID 16792505]
- Foxp3 (Forkhead box protein P3) regulates transcription of Brd7 [HTRIdb; PMID 20554955]
- Max (Protein max) induces transcription of Brd7 [ExTRI, TRRUST, DoRothEA confidence D; PMID 19111069]
- Myc (Myc proto-oncogene protein) represses transcription of Brd7 [DoRothEA-A, ExTRI, GEREDB, HTRI, HTRIdb, TRRUST, DoRothEA confidence A; PMID 19111069]
- Phosphorylation at Ser265 by Atm [REACH, SIGNOR, Sparser; PMID 33101843]
- Binding partners, no direction known: Agr2 [HPRD, SPIKE; PMID 16169070, 16713569]; Bard1 [HPRD, SPIKE; PMID 15383276, 16713569]; Bhlhe40 [HPRD, SPIKE; PMID 16169070]; Dvl1 [Cui2007, HPRD, SPIKE, Wang; PMID 12941796]; Fth1 [HPRD, SPIKE; PMID 16169070]; H2bc14 [HINT, HPRD; PMID 12489984, 35271311]; H2bc18 [HINT, HPRD; PMID 12489984, 35271311]; H2bc4; H2bc6; H2bc8 [HINT, HPRD; PMID 12489984, 35271311]; H3c1; H3c8; H3c10; H3c11 [HINT, InnateDB, SPIKE; PMID 12489984, 16265664]; H3c2; H3c3; H3c4; H3c6; H3c7; H3c13; H3c14; H3c15 [HINT, InnateDB, SPIKE; PMID 12489984, 16265664]; H4c1; H4c2; H4c3; H4c4; H4c6; H4c8; H4c9; H4c11; H4c12; Hist1h4m; H4c14; H4c16 [HPRD, InnateDB, SPIKE; PMID 12489984]; Hnrnpul1 [HPRD, InnateDB, IntAct, Lit-BM-17, SPIKE; PMID 12489984]; Irf2 [InnateDB, Lit-BM-17; PMID 11025449]; Lama4 [HPRD, SPIKE; PMID 16169070]; Nefl [HPRD, SPIKE; PMID 15383276, 16713569]; Pafah1b3 [HPRD, SPIKE; PMID 16169070]; Psmd11 [HPRD, SPIKE; PMID 16169070]; Rif1 [HPRD, SPIKE; PMID 15383276]; Rplp1 [HPRD, SPIKE; PMID 16169070]; Serpinb9 [HPRD, SPIKE; PMID 16169070]; Serpinb9b [HPRD, SPIKE; PMID 16169070]; Serpinb9d [HPRD, SPIKE; PMID 16169070]